Organism: Ruegeria marina. Proteins placed by automatic annotation (unreviewed entries).

Member: 6-carboxytetrahydropterin synthase (EC 4.1.2.50). Genes: SAMN04488239_11740 (A0A1G7BYJ9)
  7,8-dihydroneopterin 3'-triphosphate + H2O = 6-carboxy-5,6,7,8-tetrahydropterin + triphosphate + acetaldehyde + 2 H(+) [RHEA:27966]
Member: 7-carboxy-7-deazaguanine synthase (EC 4.3.99.3). Genes: queE (SAMN04488239_11739, A0A1G7C094)
  6-carboxy-5,6,7,8-tetrahydropterin + H(+) = 7-carboxy-7-carbaguanine + NH4(+) [RHEA:27974]
Member: 7-cyano-7-deazaguanine synthase (EC 6.3.4.20). Genes: queC (SAMN04488239_11741, A0A1G7C0F1)
  7-carboxy-7-carbaguanine + NH4(+) + 2 ATP = 7-cyano-7-carbaguanine + 2 AMP + 2 diphosphate + 2 H(+) [RHEA:27982]

Pathway: 7-cyano-7-deazaguanine biosynthesis (purine metabolism) in Ruegeria marina.
